Gut microbiome atlas model msp_0226: Alanine, aspartate and glutamate metabolism
Organism: Desulfovibrionaceae bacterium CIM:MAG 900 (metagenomic species pangenome msp_0226)
21 reactions.
The model file names no subsystems; reactions are grouped by the subsystem or pathway that their identifiers have in BiGG, VMH, KEGG or MetaCyc, so a group may be only a fragment of its pathway.

1. 2-Oxoglutaramate amidohydrolase (rxn00200), EC 3.5.1.3
   H2O + 2-Oxoglutaramate => NH3 + 2-Oxoglutarate  (cytosol)

2. L-glutamate:NAD+ oxidoreductase (transaminating) (rxn00069), EC 1.4.1.14
   NADH + 2-Oxoglutarate + L-Glutamine + H+ => NAD + 2 L-Glutamate  (cytosol)

3. L-Glutamate:ammonia ligase (ADP-forming) (rxn00187), EC 6.3.1.2
   ATP + NH3 + L-Glutamate => ADP + Phosphate + L-Glutamine + H+  (cytosol)

4. L-Glutamate:NADP+ oxidoreductase (transaminating) (rxn00085), EC 1.4.1.13
   NADPH + 2-Oxoglutarate + L-Glutamine + H+ => NADP + 2 L-Glutamate  (cytosol)

5. L-Alanine:2-oxoglutarate aminotransferase (rxn00191), EC 2.6.1.2
   2-Oxoglutarate + L-Alanine <=> Pyruvate + L-Glutamate  (cytosol)

6. L-Alanine:glyoxylate aminotransferase (rxn00272), EC 2.6.1.44
   L-Alanine + Glyoxalate <=> Pyruvate + Glycine  (cytosol)

7. L-Alanine:NAD+ oxidoreductase (deaminating) (rxn00278), EC 1.4.1.1
   NADH + NH3 + Pyruvate + H+ => H2O + NAD + L-Alanine  (cytosol)

8. L-Aspartate:2-oxoglutarate aminotransferase (rxn00260), EC 2.6.1.1
   2-Oxoglutarate + L-Aspartate <=> L-Glutamate + Oxaloacetate  (cytosol)

9. 4-Aminobutanoate:2-oxoglutarate aminotransferase (rxn01204), EC 2.6.1.19
   2-Oxoglutarate + GABA <=> L-Glutamate + 4-Oxobutanoate  (cytosol)

10. Succinate-semialdehyde:NADP+ oxidoreductase (rxn00509), EC 1.2.1.16
   H2O + NADP + 4-Oxobutanoate => NADPH + Succinate + 2 H+  (cytosol)

11. L-Glutamine amidohydrolase (rxn00189), EC 3.5.1.2, 3.5.1.38, 6.3.5.5
   H2O + L-Glutamine => NH3 + L-Glutamate  (cytosol)

12. L-Glutamine:D-fructose-6-phosphate aminotransferase (hexose (rxn00555), EC 2.6.1.16
   L-Glutamine + D-fructose-6-phosphate => L-Glutamate + D-Glucosamine phosphate  (cytosol)

13. L-Glutamate:NADP+ oxidoreductase (deaminating) (rxn00184), EC 1.4.1.3, 1.4.1.4
   NADPH + NH3 + 2-Oxoglutarate + H+ => H2O + NADP + L-Glutamate  (cytosol)

14. 2-Oxosuccinamate amidohydrolase (rxn00254), EC 3.5.1.3
   H2O + 2-Oxosuccinamate => NH3 + Oxaloacetate  (cytosol)

15. L-Aspartic acid:oxygen oxidoreductase (deaminating) (rxn00262), EC 1.4.3.2, 1.4.3.16
   H2O + O2 + L-Aspartate => NH3 + H2O2 + Oxaloacetate  (cytosol)

16. L-Aspartate:ammonia ligase (AMP-forming) (rxn00340), EC 6.3.1.1
   ATP + NH3 + L-Aspartate => PPi + AMP + L-Asparagine  (cytosol)

17. L-Asparagine amidohydrolase (rxn00342), EC 3.5.1.1, 3.5.1.38
   H2O + L-Asparagine => NH3 + L-Aspartate  (cytosol)

18. L-Aspartate ammonia-lyase (rxn00347), EC 3.5.1.38, 4.3.1.1
   L-Aspartate => NH3 + Fumarate  (cytosol)

19. L-Aspartate racemase (rxn00348), EC 5.1.1.13
   L-Aspartate <=> D-Aspartate  (cytosol)

20. L-Citrulline:L-aspartate ligase (AMP-forming) (rxn01434), EC 6.3.4.5
   ATP + L-Aspartate + Citrulline <=> PPi + AMP + L-Argininosuccinate  (cytosol)

21. N-(L-Argininosuccinate) arginie-lyase (rxn00802), EC 4.3.2.1
   L-Argininosuccinate => L-Arginine + Fumarate  (cytosol)